S-adenosyl-L-methionine biosynthesis in Mycolicibacterium neoaurum VKM Ac-1815D

Class: Amino-acid biosynthesis. Proteins placed by automatic annotation (unreviewed entries).

Sub-pathway: S-adenosyl-L-methionine from L-methionine
Step 1 of 1: methionine adenosyltransferase (EC 2.5.1.6). Genes: metK (D174_12980, V5XDE7)
  L-methionine + ATP + H2O = S-adenosyl-L-methionine + phosphate + diphosphate [RHEA:21080]
